# Protein processing in endoplasmic reticulum - Agarivorans sp. OAG1
KEGG pathway agar04141
Organism: Agarivorans sp. OAG1 (Prokaryotes > Bacteria > other Gammaproteobacteria > Agarivorans)
Derived from the reference map by orthology, which does not show that the pathway is active here.
Class: Genetic Information Processing > Folding, sorting and degradation

## Genes
  htpG (OAG1_23220): molecular chaperone HtpG [K04079]
  OAG1_02370: HSP20 family protein [K13993]
